A KEGG organism pathway
Organism: Aeromonas hydrophila MX16A (Prokaryotes > Bacteria > other Gammaproteobacteria > Aeromonas)
Derived from the reference map by orthology, which does not show that the pathway is active here.

Interactions and regulation (reference wiring, genes placed by orthology):
Key: -> activation, -| inhibition, => induced expression, =| repressed expression, --- binding, -+- dissociation, ..> indirect effect, -/- lost interaction, ... state change.
BOQ57_05145 [cheA]/BOQ57_06745 [cheA]/BOQ57_12950 [cheA] -> BOQ57_05155 [cheY]/BOQ57_06735 [cheY]/BOQ57_12940 [cheY]; BOQ57_05115 [cheB]/BOQ57_06750 [cheB]/BOQ57_12970 [cheB]; BOQ57_04950 [cheV] group (BOQ57_04950 [cheV], BOQ57_14590 [cheV], BOQ57_17915 [cheV], BOQ57_20030 [cheV]) (phosphorylation)
BOQ57_05115 [cheB]/BOQ57_06750 [cheB]/BOQ57_12970 [cheB] -> BOQ57_00510 [mcp] group (BOQ57_00510 [mcp], BOQ57_02025 [mcp], BOQ57_02965 [mcp], BOQ57_03825 [mcp], BOQ57_04505 [mcp], BOQ57_05130 [mcp], BOQ57_05140 [mcp], BOQ57_05160 [mcp], BOQ57_05245 [mcp], BOQ57_05555 [mcp], BOQ57_07100 [mcp], BOQ57_07220 [mcp], BOQ57_07765 [mcp], BOQ57_07840 [mcp], BOQ57_08370 [mcp], BOQ57_09975 [mcp], BOQ57_11525 [mcp], BOQ57_12585 [mcp], BOQ57_12955 [mcp], BOQ57_12980 [mcp], BOQ57_13320 [mcp], BOQ57_13475 [mcp], BOQ57_14215 [mcp], BOQ57_15795 [mcp], BOQ57_16025 [mcp], BOQ57_16390 [mcp], BOQ57_16440 [mcp], BOQ57_17235 [mcp], BOQ57_17630 [mcp], BOQ57_18895 [mcp], BOQ57_20135 [mcp], BOQ57_20610 [mcp], BOQ57_21265 [mcp], BOQ57_21330 [mcp], BOQ57_21485 [mcp]); BOQ57_03100 [aer] group (BOQ57_03100 [aer], BOQ57_13655 [aer], BOQ57_15890 [aer], BOQ57_18590 [aer]) (demethylation, inhibition)
BOQ57_03100 [aer] group -> the complex of BOQ57_05135 [cheW] group (BOQ57_05135 [cheW], BOQ57_06770 [cheW], BOQ57_06775 [cheW], BOQ57_12960 [cheW]) + BOQ57_05145 [cheA]/BOQ57_06745 [cheA]/BOQ57_12950 [cheA]
BOQ57_00510 [mcp] group -> the complex of BOQ57_05135 [cheW] group + BOQ57_05145 [cheA]/BOQ57_06745 [cheA]/BOQ57_12950 [cheA]
BOQ57_05155 [cheY]/BOQ57_06735 [cheY]/BOQ57_12940 [cheY] ..> the complex of BOQ57_06685 [fliN] + BOQ57_06680 [fliM] + BOQ57_06650 [fliG]
the complex of BOQ57_06685 [fliN] + BOQ57_06680 [fliM] + BOQ57_06650 [fliG] ..> the complex of motC/BOQ57_08740 [motA]/BOQ57_16985 [motA] + motB/BOQ57_06760 [motB]/BOQ57_08735 [motB]
BOQ57_05120 [cheD] -> BOQ57_00510 [mcp] group; BOQ57_03100 [aer] group
BOQ57_05125 [cheR]/BOQ57_12965 [cheR]/BOQ57_14585 [cheR] -> BOQ57_00510 [mcp] group; BOQ57_03100 [aer] group (methylation, inhibition)
BOQ57_06740 [cheZ] -| BOQ57_05155 [cheY]/BOQ57_06735 [cheY]/BOQ57_12940 [cheY] (dephosphorylation)
BOQ57_19155 [cheX] -| BOQ57_05155 [cheY]/BOQ57_06735 [cheY]/BOQ57_12940 [cheY] (dephosphorylation)
BOQ57_06685 [fliN] -| BOQ57_05155 [cheY]/BOQ57_06735 [cheY]/BOQ57_12940 [cheY] (dephosphorylation)
Maltose -> BOQ57_08105 [malE]
D-Ribose -> BOQ57_10705 [rbsB]
D-Galactose -> BOQ57_21345 [mglB]

Genes:
BOQ57_00510: chemotaxis protein [K03406]
BOQ57_02025: chemotaxis protein [K03406]
BOQ57_02965: chemotaxis protein [K03406]
BOQ57_03825: chemotaxis protein [K03406]
BOQ57_04505: chemotaxis protein [K03406]
BOQ57_05130: chemotaxis protein [K03406]
BOQ57_05140: chemotaxis protein [K03406]
BOQ57_05160: chemotaxis protein [K03406]
BOQ57_05245: chemotaxis protein [K03406]
BOQ57_05555: chemotaxis protein [K03406]
BOQ57_07100: methyl-accepting chemotaxis protein [K03406]
BOQ57_07220: chemotaxis protein [K03406]
BOQ57_07765: chemotaxis protein [K03406]
BOQ57_07840: chemotaxis protein [K03406]
BOQ57_08370: methyl-accepting chemotaxis protein [K03406]
BOQ57_09975: chemotaxis protein [K03406]
BOQ57_11525: chemotaxis protein [K03406]
BOQ57_12585: chemotaxis protein [K03406]
BOQ57_12955: chemotaxis protein [K03406]
BOQ57_12980: chemotaxis protein [K03406]
BOQ57_13320: chemotaxis protein [K03406]
BOQ57_13475: hypothetical protein [K03406]
BOQ57_14215: hypothetical protein [K03406]
BOQ57_15795: hypothetical protein [K03406]
BOQ57_16025: chemotaxis protein [K03406]
BOQ57_16390: chemotaxis protein [K03406]
BOQ57_16440: chemotaxis protein [K03406]
BOQ57_17235: chemotaxis protein [K03406]
BOQ57_17630: chemotaxis protein [K03406]
BOQ57_18895: chemotaxis protein [K03406]
BOQ57_20135: methyl-accepting chemotaxis protein [K03406]
BOQ57_20610: methyl-accepting chemotaxis protein [K03406]
BOQ57_21265: methyl-accepting chemotaxis protein [K03406]
BOQ57_21330: methyl-accepting chemotaxis protein [K03406]
BOQ57_21485: chemotaxis protein [K03406]
BOQ57_03100: chemotaxis protein [K03776]
BOQ57_13655: aerotaxis receptor Aer [K03776]
BOQ57_15890: aerotaxis receptor Aer [K03776]
BOQ57_18590: chemotaxis protein [K03776]
BOQ57_08105: maltose ABC transporter substrate-binding protein MalE [K10108]
BOQ57_10705: D-ribose ABC transporter substrate-binding protein RbsB [K10439]
BOQ57_21345: methyl-galactoside ABC transporter substrate-binding protein [K10540]
BOQ57_05145: chemotaxis protein CheA [K03407; EC 2.7.13.3]
BOQ57_06745: chemotaxis protein CheA [K03407; EC 2.7.13.3]
BOQ57_12950: chemotaxis protein CheA [K03407; EC 2.7.13.3]
BOQ57_05135: chemotaxis protein CheW [K03408]
BOQ57_06770: chemotaxis protein CheW [K03408]
BOQ57_06775: chemotaxis protein CheW [K03408]
BOQ57_12960: chemotaxis protein CheW [K03408]
BOQ57_05155: two-component system response regulator [K03413]
BOQ57_06735: response regulator [K03413]
BOQ57_12940: two-component system response regulator [K03413]
BOQ57_06740: protein phosphatase [K03414]
BOQ57_19155: chemotaxis protein CheX [K03409]
BOQ57_05115: chemotaxis response regulator protein-glutamate methylesterase [K03412; EC 3.1.1.61, 3.5.1.44]
BOQ57_06750: chemotaxis response regulator protein-glutamate methylesterase [K03412; EC 3.1.1.61, 3.5.1.44]
BOQ57_12970: chemotaxis response regulator protein-glutamate methylesterase [K03412; EC 3.1.1.61, 3.5.1.44]
BOQ57_04950: chemotaxis protein CheW [K03415]
BOQ57_14590: chemotaxis protein CheW [K03415]
BOQ57_17915: chemotaxis protein CheW [K03415]
BOQ57_20030: chemotaxis protein CheV [K03415]
BOQ57_05120: chemotaxis protein CheD [K03411; EC 3.5.1.44]
BOQ57_05125: SAM-dependent methyltransferase [K00575; EC 2.1.1.80]
BOQ57_12965: chemotaxis protein [K00575; EC 2.1.1.80]
BOQ57_14585: chemotaxis protein CheR [K00575; EC 2.1.1.80]
BOQ57_06650: flagellar motor switch protein FliG [K02410]
BOQ57_06680: flagellar motor switch protein FliM [K02416]
BOQ57_06685: flagellar motor switch protein FliN [K02417]
motC (BOQ57_06755): flagellar motor protein [K02556]
BOQ57_08740: chemotaxis protein MotA [K02556]
BOQ57_16985: flagellar motor protein PomA [K02556]
BOQ57_06760: cell envelope biogenesis protein OmpA [K02557]
BOQ57_08735: flagellar motor protein MotB [K02557]
motB (BOQ57_16980): flagellar motor protein MotB [K02557]

This pathway is Bacterial chemotaxis - Aeromonas hydrophila MX16A.
KEGG pathway aaj02030
Class: Cellular Processes > Cell motility

Chemotaxis is the process by which cells sense chemical gradients in their environment and then move towards more favorable conditions. In chemotaxis, events at the receptors control autophosphorylation of the CheA histidine kinase, and the phosphohistidine is the substrate for the response regulator CheY, which catalyzes the transfer of the phosphoryl group to a conserved aspartate. The resulting CheY-P can interact with the switch mechanism in the motor. This interaction causes a change in behavior, such as in direction or speed of rotation of flagella.
